Pathway: Arginine and proline metabolism - Allofrancisella frigidaquae
KEGG pathway afri00330
Organism: Allofrancisella frigidaquae (Prokaryotes > Bacteria > other Gammaproteobacteria > Allofrancisella)
The steps and any description are KEGG's general ones. This genome's genes are matched to them by orthology.
Only part of this genome's gene assignments is listed here.
Class: Metabolism > Amino acid metabolism

[Proline degradation, proline => glutamate (module M00970, complete in this genome)]
1. L-Proline => (S)-1-Pyrroline-5-carboxylate. L-Proline + Quinone <=> (S)-1-Pyrroline-5-carboxylate + Hydroquinone (R01253, EC 1.5.5.2). Catalysed by RHH-type transcriptional regulator, proline utilization regulon repressor / proline dehydrogenase / delta 1-pyrroline-5-carboxylate dehydrogenase: putA (E3E15_03665).
2. (S)-1-Pyrroline-5-carboxylate <=> L-Glutamate 5-semialdehyde. L-Glutamate 5-semialdehyde <=> (S)-1-Pyrroline-5-carboxylate + H2O (R03314). Non-enzymatic.
3. L-Glutamate 5-semialdehyde => L-Glutamate. L-Glutamate 5-semialdehyde + NADP+ + H2O <=> L-Glutamate + NADPH + H+ (R13148, EC 1.2.1.88). Catalysed by RHH-type transcriptional regulator, proline utilization regulon repressor / proline dehydrogenase / delta 1-pyrroline-5-carboxylate dehydrogenase: putA.

[Further reactions]
- (S)-1-Pyrroline-5-carboxylate <=> L-Proline. L-Proline + NADP+ <=> (S)-1-Pyrroline-5-carboxylate + NADPH + H+ (R01251, EC 1.5.1.2). Catalysed by pyrroline-5-carboxylate reductase: E3E15_01510.
- (S)-1-Pyrroline-5-carboxylate <=> L-Proline. L-Proline + NAD+ <=> (S)-1-Pyrroline-5-carboxylate + NADH + H+ (R01248, EC 1.5.1.2). Catalysed by pyrroline-5-carboxylate reductase: E3E15_01510.
- L-Arginine => L-Ornithine. L-Arginine + H2O <=> L-Ornithine + Urea (R00551, EC 3.5.3.1). Catalysed by arginase: E3E15_01590.
- Creatinine => N-Methylhydantoin. Creatinine + H2O <=> N-Methylhydantoin + Ammonia (R02922, EC 3.5.4.21). Catalysed by cytosine/creatinine deaminase: E3E15_03135.
- L-Glutamate 5-semialdehyde => L-Glutamate. L-Glutamate 5-semialdehyde + NAD+ + H2O <=> L-Glutamate + NADH + H+ (R00245, EC 1.2.1.88). Catalysed by RHH-type transcriptional regulator, proline utilization regulon repressor / proline dehydrogenase / delta 1-pyrroline-5-carboxylate dehydrogenase: putA.
- (S)-1-Pyrroline-5-carboxylate => L-Glutamate. (S)-1-Pyrroline-5-carboxylate + NAD+ + 2 H2O <=> L-Glutamate + NADH + H+ (R00707, EC 1.2.1.88). Catalysed by RHH-type transcriptional regulator, proline utilization regulon repressor / proline dehydrogenase / delta 1-pyrroline-5-carboxylate dehydrogenase: putA.
- L-1-Pyrroline-3-hydroxy-5-carboxylate => Hydroxyproline. Hydroxyproline + NAD+ <=> L-1-Pyrroline-3-hydroxy-5-carboxylate + NADH + H+ (R03291, EC 1.5.1.2). Catalysed by pyrroline-5-carboxylate reductase: E3E15_01510.
- L-1-Pyrroline-3-hydroxy-5-carboxylate => Hydroxyproline. Hydroxyproline + NADP+ <=> L-1-Pyrroline-3-hydroxy-5-carboxylate + NADPH + H+ (R03293, EC 1.5.1.2). Catalysed by pyrroline-5-carboxylate reductase: E3E15_01510.
- L-4-Hydroxyglutamate semialdehyde => L-erythro-4-Hydroxyglutamate. L-erythro-4-Hydroxyglutamate + NADH + H+ <=> L-4-Hydroxyglutamate semialdehyde + NAD+ + H2O (R05051, EC 1.2.1.88). Catalysed by RHH-type transcriptional regulator, proline utilization regulon repressor / proline dehydrogenase / delta 1-pyrroline-5-carboxylate dehydrogenase: putA.
- L-erythro-4-Hydroxyglutamate => (4R)-4-Hydroxy-2-oxoglutarate. L-erythro-4-Hydroxyglutamate + 2-Oxoglutarate <=> (4R)-4-Hydroxy-2-oxoglutarate + L-Glutamate (R05052, EC 2.6.1.1). Catalysed by aspartate aminotransferase: E3E15_02290, E3E15_04510, E3E15_04605.
- L-1-Pyrroline-3-hydroxy-5-carboxylate => L-erythro-4-Hydroxyglutamate. L-1-Pyrroline-3-hydroxy-5-carboxylate + NAD+ + 2 H2O <=> L-erythro-4-Hydroxyglutamate + NADH + H+ (R04444, EC 1.2.1.88). Catalysed by RHH-type transcriptional regulator, proline utilization regulon repressor / proline dehydrogenase / delta 1-pyrroline-5-carboxylate dehydrogenase: putA.
- L-1-Pyrroline-3-hydroxy-5-carboxylate => L-erythro-4-Hydroxyglutamate. L-1-Pyrroline-3-hydroxy-5-carboxylate + NADP+ + 2 H2O <=> L-erythro-4-Hydroxyglutamate + NADPH + H+ (R04445, EC 1.2.1.88). Catalysed by RHH-type transcriptional regulator, proline utilization regulon repressor / proline dehydrogenase / delta 1-pyrroline-5-carboxylate dehydrogenase: putA.
- L-Ornithine <=> L-Proline. L-Ornithine <=> L-Proline + Ammonia (R00671, EC 4.3.1.12). Catalysed by ornithine cyclodeaminase: E3E15_03025.

[Modules complete in this genome]
- Proline degradation, proline => glutamate (M00970)
